Phosphatidylcholine biosynthesis in Ancylostoma ceylanicum

Class: Phospholipid metabolism. Proteins placed by automatic annotation (unreviewed entries).

Other members. Genes: Acey_s0213.g2310 (Y032_0213g2310, A0A016SJQ0), Acey_s0183.g909 (Y032_0183g909, A0A016SRH0), ANCCEY_08232 (A0A0D6LL13), ANCCEY_09711 (A0A0D6LU57)
